One subsystem of EMBL GEMs Catenuloplanes japonicus NRRL B 16061, a genome-scale metabolic model of Catenuloplanes japonicus NRRL B 16061: 11 reactions and 9 genes.
The model file names no subsystems; reactions are grouped by the subsystem or pathway that their identifiers have in BiGG, VMH, KEGG or MetaCyc, so a group may be only a fragment of its pathway.

1. Murein D,D-carboxypeptidase (murein5p3p) (periplasm), EC 3.4.16.4
   H2O + Two linked disacharide pentapeptide and tripeptide murein units (uncrosslinked, middle of chain) => D-Alanine + Two linked disacharide tetrapeptide and tripeptide murein units (uncrosslinked, middle of chain)  (periplasm)
   Genes: WP_085066912.1

2. Murein polymerizing transglycosylase
   2 Undecaprenyl-diphospho-N-acetylmuramoyl-(N-acetylglucosamine)-L-ala-D-glu-meso-2,6-diaminopimeloyl-D-ala-D-ala [cytosol] => 2 H+ [cytosol] + 2 Undecaprenyl diphosphate [cytosol] + Two linked disacharide pentapeptide murein units (uncrosslinked, middle of chain) [periplasm]
   Genes: WP_033343605.1 or WP_051797120.1 or WP_051799634.1 or WP_085066242.1 or WP_085067272.1 or (WP_033345387.1 and WP_085066242.1)

3. Murein crosslinking transpeptidase 1A:(A2pm->D-ala) (periplasm)
   Two linked disacharide pentapeptide murein units (uncrosslinked, middle of chain) => D-Alanine + Two disacharide linked murein units, pentapeptide crosslinked tetrapeptide (A2pm->D-ala) (middle of chain)  (periplasm)
   Genes: WP_033340237.1 or WP_033343419.1 or WP_033343605.1 or WP_085066242.1

4. Murein D,D-carboxypeptidase (murein5px4p) (periplasm), EC 3.4.16.4
   H2O + Two disacharide linked murein units, pentapeptide crosslinked tetrapeptide (A2pm->D-ala) (middle of chain) => D-Alanine + Two disacharide linked murein units, tetrapeptide corsslinked tetrapeptide (A2pm->D-ala) (middle of chain)  (periplasm)
   Genes: WP_085066912.1

5. Murein crosslinking transpeptidase 1B:(A2pm->A2pm) (periplasm)
   Two linked disacharide pentapeptide murein units (uncrosslinked, middle of chain) => D-Alanyl-D-alanine + Two disacharide linked murein units, pentapeptide corsslinked tripeptide (A2pm->A2pm) (middle of chain)  (periplasm)
   Genes: WP_033343419.1 or WP_033343605.1 or WP_085066242.1

6. Murein L,D-carboxypeptidase (murein5px3p) (periplasm), EC 3.4.17.13
   H2O + Two disacharide linked murein units, pentapeptide corsslinked tripeptide (A2pm->A2pm) (middle of chain) => D-Alanyl-D-alanine + Two disacharide linked murein units, tripeptide crosslinked tripeptide (A2pm->A2pm) (middle of chain)  (periplasm)

7. Murein D,D-carboxypeptidase (murein5p5p) (periplasm), EC 3.4.16.4
   H2O + Two linked disacharide pentapeptide murein units (uncrosslinked, middle of chain) => D-Alanine + Two linked disacharide pentapeptide and tetrapeptide murein units (uncrosslinked, middle of chain)  (periplasm)
   Genes: WP_085066912.1

8. Murein D,D-carboxypeptidase (murein5p4p) (periplasm), EC 3.4.16.4
   H2O + Two linked disacharide pentapeptide and tetrapeptide murein units (uncrosslinked, middle of chain) => D-Alanine + Two linked disacharide tetrapeptide murein units (uncrosslinked, middle of chain)  (periplasm)
   Genes: WP_085066912.1

9. Murein polymerizing transglycosylase 2 (three linked units)
   Undecaprenyl-diphospho-N-acetylmuramoyl-(N-acetylglucosamine)-L-ala-D-glu-meso-2,6-diaminopimeloyl-D-ala-D-ala [cytosol] + Two linked disacharide pentapeptide murein units (uncrosslinked, middle of chain) [periplasm] => H+ [cytosol] + Undecaprenyl diphosphate [cytosol] + Three linked disacharide pentapeptide murein units (uncrosslinked, middle of chain) [periplasm]
   Genes: WP_033343605.1 or WP_085066242.1 or (WP_033345387.1 and WP_085066242.1)

10. Murein crosslinking transpeptidase 1A:(A2pm->D-ala) (periplasm)
   Three linked disacharide pentapeptide murein units (uncrosslinked, middle of chain) => 2 D-Alanine + Three disacharide linked murein units (pentapeptide crosslinked tetrapeptide (A2pm->D-ala) tetrapeptide corsslinked tetrapeptide (A2pm->D-ala)) (middle of chain)  (periplasm)
   Genes: WP_033340237.1 or WP_033343419.1 or WP_033343605.1 or WP_085066242.1

11. Murein D,D-carboxypeptidase (murein5px4px4p) (periplasm), EC 3.4.16.4
   H2O + Three disacharide linked murein units (pentapeptide crosslinked tetrapeptide (A2pm->D-ala) tetrapeptide corsslinked tetrapeptide (A2pm->D-ala)) (middle of chain) => D-Alanine + Three disacharide linked murein units (tetrapeptide crosslinked tetrapeptide (A2pm->D-ala) & tetrapeptide corsslinked tetrapeptide (A2pm->D-ala)) (middle of chain)  (periplasm)
   Genes: WP_085066912.1

Subsystem: Murein Biosynthesis